A KEGG organism pathway
Organism: Shewanella khirikhana (Prokaryotes > Bacteria > other Gammaproteobacteria > Shewanella)
Derived from the reference map by orthology, which does not show that the pathway is active here.

Reaction sequence 1 (genes listed for only part of it):
Step 1: L-Glutamate => 4-Aminobutanoate. Reaction R00261. No gene is listed for this step.
Step 2: 4-Aminobutanoate <=> Succinate semialdehyde. 4-Aminobutanoate + 2-Oxoglutarate <=> Succinate semialdehyde + L-Glutamate (R01648, EC 2.6.1.19). Catalysed by 4-aminobutyrate aminotransferase / (S)-3-amino-2-methylpropionate transaminase / 5-aminovalerate transaminase: davT (STH12_02527).
Step 3: Succinate semialdehyde => Succinate. Succinate semialdehyde + NAD+ + H2O <=> Succinate + NADH + H+ (R00713, EC 1.2.1.16). Catalysed by succinate-semialdehyde dehydrogenase / glutarate-semialdehyde dehydrogenase: davD (STH12_02528). Alternatively: Succinate semialdehyde + NADP+ + H2O <=> Succinate + NADPH + H+ (R00714, EC 1.2.1.16, 1.2.1.79). Catalysed by succinate-semialdehyde dehydrogenase / glutarate-semialdehyde dehydrogenase: davD.

Further reactions:
  L-Glutamate <=> Ammonia + 2-Oxoglutarate. L-Glutamate + NAD+ + H2O <=> 2-Oxoglutarate + Ammonia + NADH + H+ (R00243, EC 1.4.1.2). Catalysed by glutamate dehydrogenase: gdhB (STH12_01249).
  L-Glutamate <=> Ammonia + 2-Oxoglutarate. L-Glutamate + NADP+ + H2O <=> 2-Oxoglutarate + Ammonia + NADPH + H+ (R00248, EC 1.4.1.13). Catalysed by glutamate synthase (NADPH) large chain: gltB_1 (STH12_00386); glutamate synthase (NADPH) small chain: gltD (STH12_00385).
  L-Glutamine + 2-Oxoglutarate => L-Glutamate. 2 L-Glutamate + NADP+ <=> L-Glutamine + 2-Oxoglutarate + NADPH + H+ (R00114, EC 1.4.1.13). Catalysed by glutamate synthase (NADPH) large chain: gltB_1; glutamate synthase (NADPH) small chain: gltD.
  L-Glutamate => L-Glutamine. ATP + L-Glutamate + Ammonia <=> ADP + Orthophosphate + L-Glutamine (R00253, EC 6.3.1.2). Catalysed by glutamine synthetase: puuA_1 (STH12_00733), puuA_2 (STH12_02535), glnA (STH12_03352).
  L-Glutamine => Ammonia + L-Glutamate. L-Glutamine + H2O <=> L-Glutamate + Ammonia (R00256, EC 3.5.1.2, 6.3.5.5). Catalysed by glutaminase: glsA2 (STH12_02269); carbamoyl-phosphate synthase large subunit: carB (STH12_02296); carbamoyl-phosphate synthase small subunit: carA (STH12_02297).
  L-Glutamine => Carbamoyl phosphate. 2 ATP + L-Glutamine + HCO3- + H2O <=> 2 ADP + Orthophosphate + L-Glutamate + Carbamoyl phosphate (R00575, EC 6.3.5.5). Catalysed by carbamoyl-phosphate synthase large subunit: carB; carbamoyl-phosphate synthase small subunit: carA.
  L-Glutamine => D-Glucosamine 6-phosphate. L-Glutamine + D-Fructose 6-phosphate <=> L-Glutamate + D-Glucosamine 6-phosphate (R00768, EC 2.6.1.16). Catalysed by glutamine---fructose-6-phosphate transaminase (isomerizing): glmS_1 (STH12_00475), glmS_2 (STH12_03630).
  L-Glutamine => 5-Phosphoribosylamine. 5-Phosphoribosylamine + Diphosphate + L-Glutamate <=> L-Glutamine + 5-Phospho-alpha-D-ribose 1-diphosphate + H2O (R01072, EC 2.4.2.14). Catalysed by amidophosphoribosyltransferase: purF (STH12_01882).
  (S)-1-Pyrroline-5-carboxylate <=> L-Glutamate. (S)-1-Pyrroline-5-carboxylate + NAD+ + 2 H2O <=> L-Glutamate + NADH + H+ (R00707, EC 1.2.1.88). Catalysed by RHH-type transcriptional regulator, proline utilization regulon repressor / proline dehydrogenase / delta 1-pyrroline-5-carboxylate dehydrogenase: putA (STH12_02568).
  (S)-1-Pyrroline-5-carboxylate <=> L-Glutamate. (S)-1-Pyrroline-5-carboxylate + NADP+ + 2 H2O <=> L-Glutamate + NADPH + H+ (R00708, EC 1.2.1.88). Catalysed by RHH-type transcriptional regulator, proline utilization regulon repressor / proline dehydrogenase / delta 1-pyrroline-5-carboxylate dehydrogenase: putA.
  L-Alanine <=> Pyruvate. L-Alanine + 2-Oxoglutarate <=> Pyruvate + L-Glutamate (R00258, EC 2.6.1.2). Catalysed by alanine-synthesizing transaminase: alaA (STH12_01374).
  Pyruvate => L-Alanine. L-Alanine + NAD+ + H2O <=> Pyruvate + Ammonia + NADH + H+ (R00396, EC 1.4.1.1). Catalysed by alanine dehydrogenase: ald (STH12_01453).
  L-Alanine => Pyruvate. L-Alanine + Glyoxylate <=> Pyruvate + Glycine (R00369, EC 2.6.1.44). Catalysed by alanine-glyoxylate transaminase / serine-glyoxylate transaminase / serine-pyruvate transaminase: pucG (STH12_03204).
  L-Aspartate <=> Oxaloacetate. L-Aspartate + 2-Oxoglutarate <=> Oxaloacetate + L-Glutamate (R00355, EC 2.6.1.1). Catalysed by aspartate aminotransferase: aspC_1 (STH12_01410).
  L-Aspartate => Oxaloacetate. L-Aspartate + H2O + Oxygen <=> Oxaloacetate + Ammonia + Hydrogen peroxide (R00357, EC 1.4.3.16). Catalysed by L-aspartate oxidase: nadB (STH12_00403).
  L-Asparagine => L-Aspartate. L-Asparagine + H2O <=> L-Aspartate + Ammonia (R00485, EC 3.5.1.1). Catalysed by L-asparaginase: ansA (STH12_01399); L-asparaginase / beta-aspartyl-peptidase: iaaA (STH12_01281).
  L-Aspartate => Fumarate. L-Aspartate <=> Fumarate + Ammonia (R00490, EC 4.3.1.1). Catalysed by aspartate ammonia-lyase: aspA_1 (STH12_00313).
  L-Aspartate <=> L-Asparagine. ATP + L-Aspartate + L-Glutamine + H2O <=> AMP + Diphosphate + L-Asparagine + L-Glutamate (R00578, EC 6.3.5.4). Catalysed by asparagine synthase (glutamine-hydrolysing): asnB_1 (STH12_01836), asnB_2 (STH12_02012).
  L-Aspartate => N6-(1,2-Dicarboxyethyl)-AMP. GTP + IMP + L-Aspartate <=> GDP + Orthophosphate + N6-(1,2-Dicarboxyethyl)-AMP (R01135, EC 6.3.4.4). Catalysed by adenylosuccinate synthase: purA (STH12_02989).
  N6-(1,2-Dicarboxyethyl)-AMP => Fumarate. N6-(1,2-Dicarboxyethyl)-AMP <=> Fumarate + AMP (R01083, EC 4.3.2.2). Catalysed by adenylosuccinate lyase: purB (STH12_01787).
  L-Aspartate => N-Carbamoyl-L-aspartate. Carbamoyl phosphate + L-Aspartate <=> Orthophosphate + N-Carbamoyl-L-aspartate (R01397, EC 2.1.3.2). Catalysed by aspartate carbamoyltransferase catalytic subunit: pyrB (STH12_00368).
  L-Aspartate => N-(L-Arginino)succinate. ATP + L-Citrulline + L-Aspartate <=> AMP + Diphosphate + N-(L-Arginino)succinate (R01954, EC 6.3.4.5). Catalysed by argininosuccinate synthase: argG (STH12_03965).
  N-(L-Arginino)succinate => Fumarate. N-(L-Arginino)succinate <=> Fumarate + L-Arginine (R01086, EC 4.3.2.1). Catalysed by argininosuccinate lyase: argH (STH12_03966).

Compounds on the reference map, across all species:
Ammonia; Pyruvate; L-Glutamate; 2-Oxoglutarate; Oxaloacetate; L-Alanine; Succinate; L-Aspartate; L-Glutamine; Fumarate; L-Asparagine; Citrate; Carbamoyl phosphate; Succinate semialdehyde; 4-Aminobutanoate; D-Glucosamine 6-phosphate; D-Aspartate; N-Carbamoyl-L-aspartate; 2-Oxoglutaramate; N-Acetyl-L-aspartate; 2-Oxosuccinamate; 5-Phosphoribosylamine; N-(L-Arginino)succinate; N6-(1,2-Dicarboxyethyl)-AMP; (S)-1-Pyrroline-5-carboxylate; N-Acetylaspartylglutamate; beta-Citryl-L-glutamate; N-Acetylaspartylglutamylglutamate

Name of this pathway: Alanine, aspartate and glutamate metabolism - Shewanella khirikhana
KEGG pathway skh00250
Class: Metabolism > Amino acid metabolism

Related pathways:
  Glycolysis / Gluconeogenesis; Citrate cycle (TCA cycle); Arginine biosynthesis; Purine metabolism; Pyrimidine metabolism; Glycine, serine and threonine metabolism; Monobactam biosynthesis; Lysine biosynthesis; Arginine and proline metabolism; Histidine metabolism; beta-Alanine metabolism; Cyanoamino acid metabolism; D-Amino acid metabolism; Glutathione metabolism; Amino sugar and nucleotide sugar metabolism; Pyruvate metabolism; Glyoxylate and dicarboxylate metabolism; Butanoate metabolism; C5-Branched dibasic acid metabolism; Nicotinate and nicotinamide metabolism; Pantothenate and CoA biosynthesis; Porphyrin metabolism; Nitrogen metabolism
